Organism: Sequoiadendron giganteum
Source: MapMan bin assignment (PLAZA 5.0)

Subunit 1 (2):
SEGI_13624, SEGI_24851

Subunit 2 (1):
SEGI_37407

MapMan bin: RNA biosynthesis > DNA-dependent RNA polymerase (Pol) complexes > Pol II catalytic components
Identifier: 15.1.2
Parent bin: RNA biosynthesis > DNA-dependent RNA polymerase (Pol) complexes
Child terms with annotated genes: RNA biosynthesis > DNA-dependent RNA polymerase (Pol) complexes > Pol II catalytic components > subunit 1 (2); RNA biosynthesis > DNA-dependent RNA polymerase (Pol) complexes > Pol II catalytic components > subunit 2 (1)
